Organism: Arabidopsis thaliana
Source: MapMan bin assignment (Mercator4 X4, Ensembl Plants 39)

Pre-assembly (14):
AT1G11880 AT1G16040 AT1G61280 AT2G27340 AT2G39445 AT3G01380 AT3G57170 AT3G58130 AT4G35530 AT5G14850 AT5G17250 AT5G46850 PNT1 SETH2

Transamidase complex (6):
AT3G07180, AT1G08750, AT5G19130, AT3G07140, AT1G12730, AT1G63110

MapMan bin: Protein modification > lipidation > Glycophosphatidylinositol (GPI)-anchor addition
Identifier: 18.7.4
Parent bin: Protein modification > lipidation
Child terms with annotated genes: Protein modification > lipidation > Glycophosphatidylinositol (GPI)-anchor addition > GPI pre-assembly (14); Protein modification > lipidation > Glycophosphatidylinositol (GPI)-anchor addition > GPI transamidase complex (6)
